Organism: Aurantimonas endophytica. Proteins placed by automatic annotation (unreviewed entries).

Sub-pathway: glycine from L-serine
Step 1 of 1: glycine hydroxymethyltransferase (EC 2.1.2.1). Genes: glyA (GGR03_000118, A0A7W6H9G6)
  (6R)-5,10-methylene-5,6,7,8-tetrahydrofolate + glycine + H2O = (6S)-5,6,7,8-tetrahydrofolate + L-serine [RHEA:15481]

Pathway: glycine biosynthesis (amino-acid biosynthesis) in Aurantimonas endophytica.
